# Cell division > meiotic recombination > meiotic double strand break initiation > meiotic topoisomerase-VI complex

Organism: Solanum lycopersicum
Source: MapMan bin assignment (MapMan store resource 539)

Cell division > meiotic recombination > meiotic double strand break initiation > meiotic topoisomerase-VI complex > component b/MTOP6b (1):
Solyc06g065620

Cell division > meiotic recombination > meiotic double strand break initiation > meiotic topoisomerase-VI complex > accessory component MIDGET (1):
- LOC101256852 (DNA-binding protein BIN4)

Cell division > meiotic recombination > meiotic double strand break initiation > meiotic topoisomerase-VI complex > accessory component RHL1 (1):
- LOC101260519 (DNA-binding protein RHL1)

Identifier: 13.3.2.1
Parent bin: Cell division > meiotic recombination > meiotic double strand break initiation
Child terms with annotated genes: Cell division > meiotic recombination > meiotic double strand break initiation > meiotic topoisomerase-VI complex > component b/MTOP6b (1); Cell division > meiotic recombination > meiotic double strand break initiation > meiotic topoisomerase-VI complex > accessory component MIDGET (1); Cell division > meiotic recombination > meiotic double strand break initiation > meiotic topoisomerase-VI complex > accessory component RHL1 (1)
